# Peroxisome - Celeribacter marinus
KEGG pathway cmar04146
Organism: Celeribacter marinus (Prokaryotes > Bacteria > Alphaproteobacteria > Celeribacter)
The steps and any description are KEGG's general ones. This genome's genes are matched to them by orthology.
Class: Cellular Processes > Transport and catabolism

Peroxisomes are essential organelles that play a key role in redox signalling and lipid homeostasis. They contribute to many crucial metabolic processes such as fatty acid oxidation, biosynthesis of ether lipids and free radical detoxification. The biogenesis of peroxisomes starts with the early peroxins PEX3, PEX16 and PEX19 and proceeds via several steps. The import of membrane proteins into peroxisomes needs PEX19 for recognition, targeting and insertion via docking at PEX3. Matrix proteins in the cytosol are recognized by peroxisomal targeting signals (PTS) and transported to the docking complex at the peroxisomal membrane. Peroxisomes' deficiencies lead to severe and often fatal inherited peroxisomal disorders (PD). PDs are usually classified in two groups. The first group is disorders of peroxisome biogenesis which include Zellweger syndrome, and the second group is single peroxisomal enzyme deficiencies.

[Genes]
* IMCC12053_1268: NADH pyrophosphatase [K03426; EC 3.6.1.22]
* IMCC12053_2561: serine--glyoxylate aminotransferase [K00830; EC 2.6.1.44, 2.6.1.45, 2.6.1.51]
* IMCC12053_1010: isocitrate dehydrogenase [NADP] [K00031; EC 1.1.1.42]
* IMCC12053_633: isocitrate dehydrogenase [NADP] [K00031; EC 1.1.1.42]
* IMCC12053_266: hydroxymethylglutaryl-CoA lyase [K01640; EC 4.1.3.4]
* IMCC12053_457: superoxide dismutase, iron-dependent [K04564; EC 1.15.1.1]
